Organism: Mus musculus (translated from human by orthology)
Evidence: text mining, prediction, high-throughput screens or automatic expansion of pathway diagrams; not curated as such by hand

Text-mined or predicted regulation:
1. Transcription factors without a cited paper, each regulates transcription of [this gene product]: Egr1, Fos, Tfap2c [PAZAR, DoRothEA confidence D]

Target: Klhl40
Identifier: A0A0R4J166